Phytoene biosynthesis in Venturia nashicola

Class: Carotenoid biosynthesis. Proteins placed by automatic annotation (unreviewed entries).

Sub-pathway: all-trans-phytoene from geranylgeranyl diphosphate
Step 1 of 1: lycopene beta-cyclase (EC 5.5.1.19). Genes: E6O75_ATG08325 (A0A4Z1P6K0)
  all-trans-lycopene = gamma-carotene [RHEA:32219]
  gamma-carotene = all-trans-beta-carotene [RHEA:32239]
